# Predicted complex GNAL-MAGED2-RIC8B
Organism: Homo sapiens
Complex Portal accession: CPX-16567

Components:
GNAL (Guanine nucleotide-binding protein G(olf) subunit alpha, UniProt P38405)
RIC8B (Chaperone Ric-8B, UniProt Q9NVN3)
MAGED2 (Melanoma-associated antigen D2, UniProt Q9UNF1)

hu.MAP: huMAP3_06863.1
Evidence: machine learning method evidence used in automatic assertion (ECO:0008004)